One subsystem of AGORA2 Bacteroides uniformis ERR2230143, a genome-scale metabolic model of Bacteroides uniformis ERR2230143, version 2.01: 12 reactions and 12 genes.

1. adenylsuccinate lyase, EC 4.3.2.2
   N6-(1,2-Dicarboxyethyl)-AMP <-> AMP + Fumarate  (cytosol)
   Genes: ERR2230143.contigs.RAST.CDS.2160
   Rhea 16856; KEGG R01083; MetaNetX MNXR95493

2. adenylosuccinate lyase, EC 4.3.2.2
   (S)-2-[5-Amino-1-(5-phospho-D-ribosyl)imidazole-4-carboxamido]succinate <-> 5-Amino-1-(5-Phospho-D-ribosyl)imidazole-4-carboxamide + Fumarate  (cytosol)
   Genes: ERR2230143.contigs.RAST.CDS.2160
   MetaNetX MNXR95494

3. Phosphoribosylaminoimidazolecarboxamide Formyltransferase, EC 2.1.2.3
   10-Formyltetrahydrofolate + 5-Amino-1-(5-Phospho-D-ribosyl)imidazole-4-carboxamide <-> 5-Formamido-1-(5-phospho-D-ribosyl)imidazole-4-carboxamide + 5,6,7,8-Tetrahydrofolate  (cytosol)
   Genes: (ERR2230143.contigs.RAST.CDS.358 or ERR2230143.contigs.RAST.CDS.1817) and (ERR2230143.contigs.RAST.CDS.358 or ERR2230143.contigs.RAST.CDS.1817)
   Rhea 22195; KEGG R04560; MetaNetX MNXR95639

4. IMP Cyclohydrolase, EC 2.1.2.3, 3.5.4.10
   H2O + IMP <-> 5-Formamido-1-(5-phospho-D-ribosyl)imidazole-4-carboxamide  (cytosol)
   Genes: (ERR2230143.contigs.RAST.CDS.358 or ERR2230143.contigs.RAST.CDS.1817) and (ERR2230143.contigs.RAST.CDS.1817 or ERR2230143.contigs.RAST.CDS.358)
   Rhea 18448; KEGG R01127; MetaNetX MNXR100783

5. Glutamine Phosphoribosyldiphosphate Amidotransferase, EC 2.4.2.14
   L-glutamine + H2O + 5-Phospho-alpha-D-ribose 1-diphosphate -> L-glutamate + Diphosphate + 5-Phospho-beta-D-ribosylamine  (cytosol)
   Genes: ERR2230143.contigs.RAST.CDS.2983 or ERR2230143.contigs.RAST.CDS.2548
   Rhea 14908; KEGG R01072; MetaNetX MNXR100287

6. phosphoribosylglycinamide synthetase, EC 6.3.4.13
   ATP + Glycine + 5-Phospho-beta-D-ribosylamine -> ADP + N1-(5-Phospho-D-ribosyl)glycinamide + H+ + phosphate  (cytosol)
   Genes: ERR2230143.contigs.RAST.CDS.3842
   MetaNetX MNXR69784

7. phosphoribosylglycinamide formyltransferase, irreversible, EC 2.1.2.2
   10-Formyltetrahydrofolate + N1-(5-Phospho-D-ribosyl)glycinamide -> N2-Formyl-N1-(5-phospho-D-ribosyl)glycinamide + H+ + 5,6,7,8-Tetrahydrofolate  (cytosol)
   Genes: ERR2230143.contigs.RAST.CDS.3697
   MetaNetX MNXR2551

8. Phosphoribosylformylglycinamidine Synthase, EC 6.3.5.3
   ATP + N2-Formyl-N1-(5-phospho-D-ribosyl)glycinamide + L-glutamine + H2O -> ADP + 2-(Formamido)-N1-(5-phospho-D-ribosyl)acetamidine + L-glutamate + H+ + phosphate  (cytosol)
   Genes: ERR2230143.contigs.RAST.CDS.2064 and ERR2230143.contigs.RAST.CDS.2064 and unknown gene
   MetaNetX MNXR103165

9. phosphoribosylaminoimidazole synthase, EC 6.3.3.1
   ATP + 2-(Formamido)-N1-(5-phospho-D-ribosyl)acetamidine -> ADP + 5-amino-1-(5-phospho-D-ribosyl)imidazole + 2 H+ + phosphate  (cytosol)
   Genes: ERR2230143.contigs.RAST.CDS.1608
   MetaNetX MNXR103157

10. Phosphoribosylaminoimidazole carboxylase, EC 4.1.1.21
   5-amino-1-(5-phospho-D-ribosyl)imidazole + ATP + Bicarbonate -> 5-amino-1-(5-phospho-D-ribosyl)imidazole-4-carboxylate + ADP + H+ + phosphate  (cytosol)
   Genes: unknown gene and ERR2230143.contigs.RAST.CDS.4024
   MetaNetX MNXR79878

11. phosphoribosylaminoimidazolesuccinocarboxamide synthase, EC 6.3.2.6
   5-amino-1-(5-phospho-D-ribosyl)imidazole-4-carboxylate + L-aspartate + ATP -> (S)-2-[5-Amino-1-(5-phospho-D-ribosyl)imidazole-4-carboxamido]succinate + ADP + H+ + phosphate  (cytosol)
   Genes: ERR2230143.contigs.RAST.CDS.1601
   MetaNetX MNXR103158

12. GAR transformylase-T, EC 2.1.2.-
   ATP + Formate + N1-(5-Phospho-D-ribosyl)glycinamide -> ADP + N2-Formyl-N1-(5-phospho-D-ribosyl)glycinamide + H+ + phosphate  (cytosol)
   Genes: ERR2230143.contigs.RAST.CDS.2932
   MetaNetX MNXR2552

Genes: ERR2230143.contigs.RAST.CDS.2160, ERR2230143.contigs.RAST.CDS.358, ERR2230143.contigs.RAST.CDS.1817, ERR2230143.contigs.RAST.CDS.4024, ERR2230143.contigs.RAST.CDS.3697, ERR2230143.contigs.RAST.CDS.2932, ERR2230143.contigs.RAST.CDS.2983, ERR2230143.contigs.RAST.CDS.2548, ERR2230143.contigs.RAST.CDS.3842, ERR2230143.contigs.RAST.CDS.1608, ERR2230143.contigs.RAST.CDS.1601, ERR2230143.contigs.RAST.CDS.2064

Subsystem: Purine synthesis